A KEGG organism pathway
Organism: Desulfoscipio sp. L (Prokaryotes > Bacteria > Clostridia > Desulfoscipio)
Genes are placed on KEGG's reference pathway by orthology. The organism may not use every step.
Only part of this genome's gene assignments is listed here.

Genes
rpoD (ABDB91_05595): RNA polymerase primary sigma factor [K03086]
rpoN (ABDB91_03120): RNA polymerase sigma-54 factor [K03092]

The pathway described above: Flagellar assembly - Desulfoscipio sp. L
KEGG pathway desl02040
Class: Cellular Processes > Cell motility
